Phytohormone action > signalling peptides > NCRP (non-cysteine-rich-peptide) category > IDL-peptide activity
Brassica napus, MapMan bin assignment (PLAZA 5.0)

Identifier: 11.10.1.5
Parent bin: Phytohormone action > signalling peptides > NCRP (non-cysteine-rich-peptide) category
Child terms with annotated genes: Phytohormone action > signalling peptides > NCRP (non-cysteine-rich-peptide) category > IDL-peptide activity > IDA/IDL-precursor polypeptide (33); Phytohormone action > signalling peptides > NCRP (non-cysteine-rich-peptide) category > IDL-peptide activity > IDA/IDL-peptide receptor (HAESA) (10)

Phytohormone action > signalling peptides > NCRP (non-cysteine-rich-peptide) category > IDL-peptide activity > IDA/IDL-precursor polypeptide (33):
A01p35740 A02p00160 A02p12340 A02p15330 A02p33980 A03p04260 A03p40790 A05p30900 A06p31460 A06p42620 A07p28210 A07p35150 A07p42540 A10p27650 C01p45480 C02p00540 C02p00560 C02p04070 C02p25180 C02p52300 C03p04700 C03p49670 C03p61500 C04p37640 C05p46830
C06p31650 C06p31660 C06p41120 C06p51110 C07p34490 C07p34520 C09p09950 C09p67710

Phytohormone action > signalling peptides > NCRP (non-cysteine-rich-peptide) category > IDL-peptide activity > IDA/IDL-peptide receptor (HAESA) (10):
- A01p09450
- A07p11200
- A08p25500
- A09p09130
- A09p37610
- C01p11000
- C03p75310
- C05p27440
- C07p16870
- C09p10640
